Organism: Salinicola socius. Proteins placed by automatic annotation (unreviewed entries).

Sub-pathway: phenylpyruvate from prephenate
Step 1 of 1: prephenate dehydratase (EC 4.2.1.51); chorismate mutase (EC 5.4.99.5). Genes: BTW07_12715 (A0A1Q8SQQ7)
  prephenate + H(+) = 3-phenylpyruvate + CO2 + H2O [RHEA:21648]
  chorismate = prephenate [RHEA:13897]

Pathway: L-phenylalanine biosynthesis (amino-acid biosynthesis) in Salinicola socius.
